# Biosynthesis of various plant secondary metabolites - Shouchella hunanensis
KEGG pathway shua00999
Organism: Shouchella hunanensis (Prokaryotes > Bacteria > Bacilli > Shouchella)
Genes are placed on KEGG's reference pathway by orthology. The organism may not use every step.
Class: Metabolism > Biosynthesis of other secondary metabolites

## Reactions
* L-Methionine => S-Adenosyl-L-methionine. Orthophosphate + Diphosphate + S-Adenosyl-L-methionine <=> ATP + L-Methionine + H2O (R00177, EC 2.5.1.6). Catalysed by S-adenosylmethionine synthetase: metK (PQ477_02020).
* cis-beta-D-Glucosyl-2-hydroxycinnamate => cis-2-Hydroxycinnamate. cis-beta-D-Glucosyl-2-hydroxycinnamate + H2O <=> cis-2-Hydroxycinnamate + D-Glucose (R04998, EC 3.2.1.21). Catalysed by beta-glucosidase: bglX (PQ477_04985), PQ477_11360.
* 3-Dehydroshikimate => 3,5-Dehydroshikimate. 3-Dehydroshikimate + NADP+ <=> 3,5-Dehydroshikimate + NADPH + H+ (R12885, EC 1.1.1.25). Catalysed by shikimate dehydrogenase: aroE (PQ477_16055).
